Organism: Citrus clementina
Source: MapMan bin assignment (PLAZA 5.0)

Genes assigned to this bin (1):
- LOC18048420 (exportin-4)

MapMan bin: Protein translocation > nucleus > nucleocytoplasmic transport > cargo receptor activities > transport karyopherin (XPO4)
Identifier: 23.5.1.2.12
Parent bin: Protein translocation > nucleus > nucleocytoplasmic transport > cargo receptor activities
